Coenzyme A biosynthesis in Arenibacter palladensis

Class: Cofactor biosynthesis. Proteins placed by automatic annotation (unreviewed entries).

Sub-pathway: CoA from (R)-pantothenate
Step 1 of 5: pantothenate kinase (EC 2.7.1.33). Genes: coaX (SAMN03080594_1011047, A0A1M4VP94)
  (R)-pantothenate + ATP = (R)-4'-phosphopantothenate + ADP + H(+) [RHEA:16373]
Step 3 of 5: phosphopantothenoylcysteine decarboxylase (EC 4.1.1.36); phosphopantothenate--cysteine ligase (CTP) (EC 6.3.2.5). Genes: coaBC (SAMN03080594_11042, A0A1M5FZZ3)
  N-[(R)-4-phosphopantothenoyl]-L-cysteine + H(+) = (R)-4'-phosphopantetheine + CO2 [RHEA:16793]
  (R)-4'-phosphopantothenate + L-cysteine + CTP = N-[(R)-4-phosphopantothenoyl]-L-cysteine + CMP + diphosphate + H(+) [RHEA:19397]
Step 4 of 5: pantetheine-phosphate adenylyltransferase (EC 2.7.7.3). Genes: coaD (SAMN03080594_10656, A0A1M5DEQ4)
  (R)-4'-phosphopantetheine + ATP + H(+) = 3'-dephospho-CoA + diphosphate [RHEA:19801]
Step 5 of 5: dephospho-CoA kinase (EC 2.7.1.24). Genes: coaE (SAMN03080594_11048, A0A1M5G020)
  3'-dephospho-CoA + ATP = ADP + CoA + H(+) [RHEA:18245]
